Sec pathway in Pantoea ananatis LMG 20103

Genome GCF_000025405.2 (Gammaproteobacteria); 8 of 9 orthologous groups present.

- SecA, Preprotein translocase subunit SecA (COG0653): PANA_RS03750 (WP_013024621.1, 901 aa)
- SecB, Preprotein translocase subunit SecB (COG1952): PANA_RS22525 (WP_013027715.1, 156 aa)
- SecE, Preprotein translocase subunit SecE (COG0690): PANA_RS01130 (WP_014606967.1, 127 aa)
- SecG, Protein translocase subunit SecG (COG1314): PANA_RS02360 (WP_014606749.1, 111 aa)
- SecY, Preprotein translocase subunit SecY (COG0201): PANA_RS18295 (WP_013027461.1, 443 aa)
- Srp, Signal recognition particle GTPase Srp/Ffh (COG0541): PANA_RS15335 (WP_013026896.1, 453 aa)
- FtsY, Signal recognition particle GTPase FtsY (COG0552): PANA_RS18915 (WP_041457847.1, 606 aa)
- YidC, Membrane protein insertase Oxa1/YidC/SpoIIIJ (COG0706): PANA_RS00455 (WP_013024000.1, 548 aa)
Not found in this genome: Oxa1 (COG1422)
